# Starch and sucrose metabolism - Tropicibacter oceani
KEGG pathway try00500
Organism: Tropicibacter oceani (Prokaryotes > Bacteria > Alphaproteobacteria > Tropicibacter)
Projected from a reference pathway through KEGG orthologs, so not all of it need apply to this organism.
Class: Metabolism > Carbohydrate metabolism

Glycogen biosynthesis, glucose-1P => glycogen/starch (module M00854, complete in this genome)
1. D-Glucose 1-phosphate => UDP-glucose. UTP + D-Glucose 1-phosphate <=> Diphosphate + UDP-glucose (R00289, EC 2.7.7.9). Catalysed by UTP--glucose-1-phosphate uridylyltransferase: galU (QF118_02240).
2. UDP-glucose => Amylose. Reaction R00292. No gene is listed for this step.
3. From the substrate of step 1: D-Glucose 1-phosphate => ADP-glucose. ATP + D-Glucose 1-phosphate <=> Diphosphate + ADP-glucose (R00948, EC 2.7.7.27). Catalysed by glucose-1-phosphate adenylyltransferase: glgC (QF118_19315).
4. ADP-glucose => Amylose. ADP-glucose + Amylose <=> ADP + Amylose (R02421, EC 2.4.1.21). Catalysed by starch synthase: glgA (QF118_19310).
5. Amylose <=> Starch (R02110, EC 2.4.1.18). Catalysed by 1,4-alpha-glucan branching enzyme: glgB (QF118_19320).

Glycogen degradation, glycogen => glucose-6P (module M00855, partly present)
1. Starch => D-Glucose 1-phosphate. Starch + Orthophosphate <=> Amylose + D-Glucose 1-phosphate (R02111, EC 2.4.1.1). Catalysed by glycogen phosphorylase: QF118_19295.
2. D-Glucose 1-phosphate <=> D-Glucose 6-phosphate (R08639, EC 5.4.2.2). Catalysed by phosphoglucomutase: QF118_14005.

Further reactions
- Starch => Maltodextrin. Starch + n H2O <=> (n+1) Maltodextrin (R11261, EC 3.2.1.68). Catalysed by isoamylase: glgX (QF118_19305).
- D-Glucose => D-Glucose 6-phosphate. ATP + D-Glucose <=> ADP + D-Glucose 6-phosphate (R00299, EC 2.7.1.2). Catalysed by glucokinase: QF118_14000.
- D-Glucose 6-phosphate <=> D-Fructose 6-phosphate (R00771, EC 5.3.1.9). Catalysed by glucose-6-phosphate isomerase: pgi (QF118_14665).
- UDP-glucose + D-Glucose 6-phosphate => alpha,alpha'-Trehalose 6-phosphate. UDP-glucose + alpha-D-Glucose 6-phosphate <=> UDP + alpha,alpha'-Trehalose 6-phosphate (R02737, EC 2.4.1.15). Catalysed by trehalose 6-phosphate synthase: QF118_08230.
- alpha,alpha'-Trehalose 6-phosphate => alpha,alpha-Trehalose. alpha,alpha'-Trehalose 6-phosphate + H2O <=> alpha,alpha-Trehalose + Orthophosphate (R02778, EC 3.1.3.12). Catalysed by trehalose 6-phosphate phosphatase: otsB (QF118_08225).
- Cellobiose => D-Glucose. Cellobiose + H2O <=> 2 D-Glucose (R00306, EC 3.2.1.21). Catalysed by beta-glucosidase: QF118_13995.
- Cellodextrin => Cellobiose + D-Glucose. Cellodextrin + (n-2) H2O <=> (n-2) D-Glucose + Cellobiose (R02887, EC 3.2.1.21). Catalysed by beta-glucosidase: QF118_13995.
- Maltose => D-Glucose. Maltose + H2O <=> 2 D-Glucose (R00028, EC 3.2.1.20). Catalysed by alpha-glucosidase: QF118_13970, QF118_19290.
- Sucrose => D-Glucose + D-Fructose. Sucrose + H2O <=> D-Fructose + D-Glucose (R00801, EC 3.2.1.20). Catalysed by alpha-glucosidase: QF118_13970, QF118_19290.
- D-Fructose => D-Fructose 6-phosphate. ATP + D-Fructose <=> ADP + D-Fructose 6-phosphate (R00760, EC 2.7.1.4). Catalysed by fructokinase: QF118_07015.
- Sucrose => D-Fructose + Amylose. Sucrose + Amylose <=> D-Fructose + Amylose (R01823, EC 2.4.1.4). Catalysed by amylosucrase: QF118_19300.
- beta-D-Glucoside => D-Glucose. beta-D-Glucoside + H2O <=> D-Glucose + ROH (R03527, EC 3.2.1.21). Catalysed by beta-glucosidase: QF118_13995.

Modules complete in this genome
- Glycogen biosynthesis, glucose-1P => glycogen/starch (M00854)
